Organism: Tarenaya hassleriana
Source: MapMan bin assignment (PLAZA 5.0)

Genes assigned to this bin (1):
- THA.LOC104799335

MapMan bin: Chromatin organisation > nucleosome remodeling > INO80 chromatin remodeling complex > component ARP5
Identifier: 12.4.3.2
Parent bin: Chromatin organisation > nucleosome remodeling > INO80 chromatin remodeling complex
